Myo-inositol degradation into D-glucuronate in Histoplasma capsulatum G186AR

Class: Polyol metabolism. Proteins placed by automatic annotation (unreviewed entries).

Sub-pathway: D-glucuronate from myo-inositol
Step 1 of 1: inositol oxygenase (EC 1.13.99.1). Genes: HCBG_01946 (C0NDK3)
  myo-inositol + O2 = D-glucuronate + H2O + H(+) [RHEA:23696]
